Pathway: Sesquiterpenoid and triterpenoid biosynthesis - Stenomitos frigidus
KEGG pathway sfri00909
Organism: Stenomitos frigidus (Prokaryotes > Bacteria > Cyanobacteriota > Stenomitos)
Genes are placed on KEGG's reference pathway by orthology. The organism may not use every step.
Only part of this genome's gene assignments is listed here.
Class: Metabolism > Metabolism of terpenoids and polyketides

Reactions
* Squalene <=> Diploptene (R07322, EC 5.4.99.17). Catalysed by squalene-hopene/tetraprenyl-beta-curcumene cyclase: shc (RBJ76_14945).
* Squalene => Diplopterol. Squalene + H2O <=> Diplopterol (R07323, EC 4.2.1.129). Catalysed by squalene-hopene/tetraprenyl-beta-curcumene cyclase: shc.
